One subsystem of Path2Models BMID000000142733, a genome-scale metabolic model of Thielavia heterothallica (strain ATCC 42464 / BCRC 31852 / DSM 1799): 19 reactions and 20 genes.
The model assigns no subsystems; reactions are grouped by the KEGG pathway of their KEGG reaction, so a group may be only a fragment of its pathway. Arrows are two-way because the pipeline did not curate directions.

- D-fructofuranose 1,6-bisphosphate(4-) ⇌ D-glyceraldehyde 3-phosphate + glycerone phosphate in the intracellular. D-fructose-1,6-bisphosphate D-glyceraldehyde-3-phosphate-lyase (glycerone-phosphate-forming) (EC 4.1.2.13), encoded by MYCTH_2298452 or MYCTH_2300033.
- sedoheptulose 7-phosphate(2-) + D-glyceraldehyde 3-phosphate ⇌ D-xylulose 5-phosphate(2-) + D-ribose 5-phosphate in the intracellular. Sedoheptulose-7-phosphate:D-glyceraldehyde-3-phosphate glycolaldehyde transferase (EC 2.2.1.1), encoded by MYCTH_2300643.
- H(+) + AMP + 5-phosphoribosyl diphosphate ⇌ ATP + D-ribose 5-phosphate in the intracellular. ATP:D-ribose-5-phosphate diphosphotransferase (EC 2.7.6.1), encoded by MYCTH_2298309 or MYCTH_2299129 or MYCTH_2312083.
- H(+) + ADP + D-ribose 5-phosphate ⇌ ATP + beta-D-ribose in the intracellular. ATP:D-ribose 5-phosphotransferase (EC 2.7.1.15), encoded by MYCTH_2299427.
- D-ribulose 5-phosphate(2-) ⇌ D-ribose 5-phosphate in the intracellular. D-ribose-5-phosphate aldose-ketose-isomerase (EC 5.3.1.20, 5.3.1.6), encoded by MYCTH_2299676 or MYCTH_89872.
- alpha-D-ribose 1-phosphate(2-) ⇌ D-ribose 5-phosphate in the intracellular. D-Ribose 1,5-phosphomutase (EC 5.4.2.2, 5.4.2.7), encoded by MYCTH_2296536.
- D-xylulose 5-phosphate(2-) ⇌ D-ribulose 5-phosphate(2-) in the intracellular. D-Ribulose-5-phosphate 3-epimerase (EC 5.1.3.1), encoded by MYCTH_2296974.
- CO(2) + D-ribulose 5-phosphate(2-) + NADPH ⇌ 6-phosphonatooxy-D-gluconate + NADP(+) in the intracellular. 6-phospho-D-gluconate:NADP+ 2-oxidoreductase (decarboxylating) (EC 1.1.1.-, 1.1.1.44), encoded by MYCTH_2296247.
- H2O + 6-O-phosphono-D-glucono-1,5-lactone ⇌ H(+) + 6-phosphonatooxy-D-gluconate in the intracellular. 6-Phospho-D-glucono-1,5-lactone lactonohydrolase (EC 3.1.1.31), encoded by MYCTH_2315114.
- H(+) + 6-phosphonatooxy-D-gluconate + ADP ⇌ ATP + D-gluconate in the intracellular. ATP:D-Gluconate 6-phosphotransferase (EC 2.7.1.12), encoded by MYCTH_2054249.
- H(+) + 6-O-phosphono-D-glucono-1,5-lactone + NADPH ⇌ NADP(+) + beta-D-glucose 6-phosphate(2-) in the intracellular. D-glucose-6-phosphate:NADP+ 1-oxidoreductase (EC 1.1.1.49), encoded by MYCTH_2074905.
- alpha-D-glucose 6-phosphate(2-) ⇌ beta-D-glucose 6-phosphate(2-) in the intracellular. alpha-D-Glucose 6-phosphate ketol-isomerase (EC 5.1.3.15, 5.3.1.9), encoded by MYCTH_2298386 or MYCTH_2294427.
- D-xylulose 5-phosphate(2-) + D-erythrose 4-phosphate(2-) ⇌ D-glyceraldehyde 3-phosphate + beta-D-fructofuranose 6-phosphate(2-) in the intracellular. D-Fructose 6-phosphate:D-glyceraldehyde-3-phosphate glycolaldehyde transferase (EC 2.2.1.1), encoded by MYCTH_2300643.
- D-erythrose 4-phosphate(2-) + beta-D-fructofuranose 6-phosphate(2-) ⇌ sedoheptulose 7-phosphate(2-) + D-glyceraldehyde 3-phosphate in the intracellular. sedoheptulose-7-phosphate:D-glyceraldehyde-3-phosphate glyceronetransferase (EC 2.2.1.2), encoded by MYCTH_2297820.
- H(+) + D-fructofuranose 1,6-bisphosphate(4-) + ADP ⇌ ATP + beta-D-fructofuranose 6-phosphate(2-) in the intracellular. ATP:D-fructose-6-phosphate 1-phosphotransferase (EC 2.7.1.11), encoded by MYCTH_2297503 or MYCTH_2306943.
- H2O + D-fructofuranose 1,6-bisphosphate(4-) ⇌ beta-D-fructofuranose 6-phosphate(2-) + phosphate in the intracellular. D-Fructose-1,6-bisphosphate 1-phosphohydrolase (EC 3.1.3.11), encoded by MYCTH_2306943 or MYCTH_2297503.
- beta-D-fructofuranose 6-phosphate(2-) ⇌ alpha-D-glucose 6-phosphate(2-) in the intracellular. alpha-D-Glucose 6-phosphate ketol-isomerase (EC 5.3.1.9), encoded by MYCTH_2298386.
- H(+) + AMP + D-fructofuranose 1,6-bisphosphate(4-) ⇌ ADP + beta-D-fructofuranose 6-phosphate(2-) in the intracellular. ADP:D-fructose-6-phosphate 1-phosphotransferase (EC 2.7.1.146), encoded by MYCTH_2297503 or MYCTH_2306943.
- H(+) + 2-deoxy-D-ribofuranose 5-phosphate(2-) + ADP ⇌ ATP + Deoxyribose in the intracellular. R02750 (EC 2.7.1.15), encoded by MYCTH_2299427.

Genes: MYCTH_2298452, MYCTH_2300033, MYCTH_2297503, MYCTH_2306943, MYCTH_2298386, MYCTH_2294427, MYCTH_2299427, MYCTH_2298309, MYCTH_2299129, MYCTH_2312083, MYCTH_2300643, MYCTH_2299676, MYCTH_89872, MYCTH_2296974, MYCTH_2296247, MYCTH_2315114, MYCTH_2074905, MYCTH_2054249, MYCTH_2297820, MYCTH_2296536

Subsystem: Pentose phosphate pathway